A KEGG organism pathway
Organism: Methylocystis echinoides (Prokaryotes > Bacteria > Alphaproteobacteria > Methylocystis)
Derived from the reference map by orthology, which does not show that the pathway is active here.
Only part of this genome's gene assignments is listed here.

[Genes]
mraY (RVU70_12440): phospho-N-acetylmuramoyl-pentapeptide-transferase [K01000; EC 2.7.8.13]
alr (RVU70_18325): alanine racemase [K01775; EC 5.1.1.1]
murG (RVU70_12455): UDP-N-acetylglucosamine--N-acetylmuramyl-(pentapeptide) pyrophosphoryl-undecaprenol N-acetylglucosamine transferase [K02563; EC 2.4.1.227]

The pathway described above: Vancomycin resistance - Methylocystis echinoides
KEGG pathway meci01502
Class: Human Diseases > Drug resistance: antimicrobial

Vancomycin (VCM) is a glycopeptide antibiotic agent that inhibits the synthesis of peptidolgycan in the production of bacterial cell walls. It is active in most Gram-positive bacteria and acts by binding to the D-Ala-D-Ala C-terminus of pentapeptide, thus blocking the addition of subunits to the peptidoglycan backbone. The resistance to VCM was first described among enterococci in the late 1980s in Europe. Subsequently, vancomycin-resistant enteococci (VRE) have been observed in many countries. The genes encoding resistance are carried on plasmids that can tranfer themselves from cell to cell and on tranponsons that can jump from plamids to the chromosome. Up to now, at least six resistance operon types are characterized, namely VanA, VanB, VanC, VanD, VanE and VanG. The VanA and VanB operons are detected on plasmids or in the chromosome, whereas the rest are found in the chromosome. In addition, Streptomyces, which is non-pathogenic, non-glycopeptide-producing actinomycete, also shows high-level resistance to VCM. In Streptomyces, novel genes (vanK and vanJ) are characterized with no counterparts found in the resistance clusters of pathogenic bacteria. The expression of vancomycin resistance pathway is induced by the VanS-VanR two component system, and D-Ala-D-Lac or D-Ala-D-Ser dipsipeptides are formed in place of D-Ala-D-Ala dipeptide. Thus, VCM cannot bind to pentadepsipeptide[D-Lac] or pentadepsipeptide[D-Ser]. The D-Ala-D-Lac variation shows high levels of resistance to VCM, especially in VanA type, wheras the D-Ala-D-Ser variation shows low levels of resistance. The modified pepidoglycan can interact with cross-linking enzymes (PBPs), thus cell wall is successfully formed.
